One subsystem of Path2Models BMID000000140895, a genome-scale metabolic model of Caldicellulosiruptor kristjanssonii (strain ATCC 700853 / DSM 12137 / I77R1B): 23 reactions and 42 genes.
The model assigns no subsystems; reactions are grouped by the KEGG pathway of their KEGG reaction, so a group may be only a fragment of its pathway. Arrows are two-way because the pipeline did not curate directions.

1. D-fructose-1,6-bisphosphate D-glyceraldehyde-3-phosphate-lyase (glycerone-phosphate-forming), EC 4.1.2.13
   D-fructofuranose 1,6-bisphosphate(4-) <-> D-glyceraldehyde 3-phosphate + glycerone phosphate  (intracellular)
   Genes: Calkr_0575 or Calkr_1985 or MetaCyc_GI3P_592_MONOMER
   KEGG R01068, R01070

2. ATP:D-fructose-6-phosphate 1-phosphotransferase, EC 2.7.1.11
   H(+) + D-fructofuranose 1,6-bisphosphate(4-) + ADP <-> ATP + beta-D-fructofuranose 6-phosphate(2-)  (intracellular)
   Genes: Calkr_0849 or Calkr_1246 or MetaCyc_GI3P_872_MONOMER or MetaCyc_GI3P_1271_MONOMER
   KEGG R00756, R04779

3. D-Fructose-1,6-bisphosphate 1-phosphohydrolase, EC 3.1.3.11
   H2O + D-fructofuranose 1,6-bisphosphate(4-) <-> beta-D-fructofuranose 6-phosphate(2-) + phosphate  (intracellular)
   Genes: Calkr_0849 or Calkr_1246
   KEGG R00762, R04780

4. acetyl-CoA:phosphate acetyltransferase, EC 2.3.1.8
   CoA + acetyl phosphate(2-) <-> acetyl-CoA(4-) + phosphate  (intracellular)
   Genes: Calkr_1479 or MetaCyc_GI3P_1505_MONOMER
   KEGG R00230

5. pyruvate:ferredoxin 2-oxidoreductase (CoA-acetylating), EC 1.2.7.-, 1.2.7.1
   H(+) + CO(2) + reduced ferredoxin + acetyl-CoA(4-) <-> CoA + oxidized ferredoxin + pyruvate  (intracellular)
   Genes: Calkr_0642 or Calkr_0643 or Calkr_0644 or Calkr_0645 or Calkr_1722 or Calkr_1723 or MetaCyc_GI3P_660_MONOMER or MetaCyc_GI3P_661_MONOMER or MetaCyc_GI3P_1765_MONOMER
   KEGG R01196

6. carbon-monoxide,water:ferredoxin oxidoreductase, EC 1.2.7.4
   CO(2) + reduced ferredoxin <-> oxidized ferredoxin + H2O + carbon monoxide(1+)  (intracellular)
   Genes: Calkr_0175 or Calkr_0176
   KEGG R07157

7. carbon monoxide dehydrogenase/acetyl-CoA synthase (CODH/ACS), EC 1.2.7.4, 1.2.99.2, 2.1.1.245, 2.3.1.-, 2.3.1.169
   H(+) + acetyl-CoA(4-) + 5,6,7,8-tetrahydromethanopterin(3-) <-> CoA + 5-methyl-5,6,7,8-tetrahydromethanopterin + carbon monoxide(1+)  (intracellular)
   Genes: Calkr_0175 or Calkr_0176
   KEGG R09096

8. ATP:pyruvate,water phosphotransferase, EC 2.7.9.2
   H2O + pyruvate + ATP <-> 2 H(+) + AMP + phosphoenolpyruvate + phosphate  (intracellular)
   Genes: Calkr_1247
   KEGG R00199

9. 2-phospho-D-glycerate hydro-lyase (phosphoenolpyruvate-forming), EC 4.2.1.11
   H2O + phosphoenolpyruvate <-> 2-phospho-D-glycerate  (intracellular)
   Genes: Calkr_1389 or MetaCyc_GI3P_1414_MONOMER
   KEGG R00658

10. 2-Phospho-D-glycerate 2,3-phosphomutase, EC 5.4.2.1, 5.4.2.4
   3-phospho-D-glycerate <-> 2-phospho-D-glycerate  (intracellular)
   Genes: Calkr_1309 or Calkr_1375 or Calkr_1390 or MetaCyc_GI3P_1334_MONOMER or MetaCyc_GI3P_1400_MONOMER or MetaCyc_GI3P_1415_MONOMER
   KEGG R01518

11. phosphate:oxaloacetate carboxy-lyase (adding phosphate;phosphoenolpyruvate-forming), EC 4.1.1.31
   H(+) + oxaloacetate + phosphate <-> CO(2) + H2O + phosphoenolpyruvate  (intracellular)
   Genes: Calkr_0337
   KEGG R00345

12. Formylmethanofuran:(acceptor) oxidoreductase, EC 1.2.99.5
   4 H(+) + methanofuranate(4-) + CO(2) + AH2 <-> N-formylmethanofuran(5-) + H2O + an oxidized electron acceptor  (intracellular)
   Genes: Calkr_0261 or MetaCyc_GI3P_266_MONOMER
   KEGG R03015

13. R08060, EC 1.2.99.5
   N-formylmethanofuran(5-) + H2O <-> methanofuranate(4-) + formate  (intracellular)
   Genes: Calkr_0261
   KEGG R08060

14. Formate:NAD+ oxidoreductase, EC 1.2.1.2
   formate + NAD(+) <-> NADH(2-) + CO(2)  (intracellular)
   KEGG R00519

15. 3-Phospho-D-glycerate:NAD+ 2-oxidoreductase, EC 1.1.1.95
   H(+) + NADH(2-) + 3-phospho-hydroxypyruvate <-> 3-phospho-D-glycerate + NAD(+)  (intracellular)
   Genes: Calkr_0457 or MetaCyc_GI3P_471_MONOMER
   KEGG R01513

16. (S)-malate:NAD+ oxidoreductase, EC 1.1.1.299, 1.1.1.37, 1.1.1.38
   H(+) + NADH(2-) + oxaloacetate <-> NAD(+) + (S)-malate  (intracellular)
   Genes: MetaCyc_GI3P_805_MONOMER
   KEGG R00342

17. ATP:acetate phosphotransferase, EC 2.7.2.1, 2.7.2.15
   acetyl phosphate(2-) + ADP <-> acetate + ATP  (intracellular)
   Genes: Calkr_1478 or MetaCyc_GI3P_1504_MONOMER
   KEGG R00315

18. (R)-2-phospho-3-sulfolactate phosphohydrolase, EC 3.1.3.71
   (2R)-2-O-phosphonato-3-sulfonatolactate(4-) + H2O <-> (R)-3-sulfolactate + phosphate  (intracellular)
   Genes: Calkr_0266 or MetaCyc_GI3P_271_MONOMER
   KEGG R05789

19. O-phospho-L-serine phosphohydrolase, EC 3.1.3.2, 3.1.3.26, 3.1.3.3, 3.1.3.8
   H2O + O-phospho-L-serine <-> L-serine + phosphate  (intracellular)
   KEGG R00582

20. 5,10-Methylenetetrahydrofolate:glycine hydroxymethyltransferase, EC 2.1.2.1
   (6R)-5,10-methylenetetrahydrofolate + H2O + glycine <-> L-serine + (6S)-5,6,7,8-tetrahydrofolate  (intracellular)
   Genes: Calkr_1049 or MetaCyc_GI3P_1074_MONOMER
   KEGG R00945

21. 5,10-methylenetetrahydromethanopterin:glycine hydroxymethyltransferase, EC 2.1.2.-, 2.1.2.1
   H2O + glycine + 5,10-methylenetetrahydromethanopterin(3-) <-> L-serine + 5,6,7,8-tetrahydromethanopterin(3-)  (intracellular)
   Genes: Calkr_1049
   KEGG R09099

22. L-Serine:glyoxylate aminotransferase, EC 2.6.1.45
   L-serine + glyoxylate <-> glycine + 3-hydroxypyruvate  (intracellular)
   Genes: Calkr_1049 or MetaCyc_GI3P_470_MONOMER
   KEGG R00588

23. 3-Phosphoserine:2-oxoglutarate aminotransferase, EC 2.6.1.52
   2-oxoglutarate + O-phospho-L-serine <-> 3-phospho-hydroxypyruvate + L-glutamate  (intracellular)
   Genes: MetaCyc_GI3P_470_MONOMER
   KEGG R04173

Genes: Calkr_0575, Calkr_1985, MetaCyc_GI3P_592_MONOMER, Calkr_1389, MetaCyc_GI3P_1414_MONOMER, Calkr_1309, Calkr_1375, Calkr_1390, MetaCyc_GI3P_1334_MONOMER, MetaCyc_GI3P_1400_MONOMER, MetaCyc_GI3P_1415_MONOMER, Calkr_0849, Calkr_1246, MetaCyc_GI3P_872_MONOMER, MetaCyc_GI3P_1271_MONOMER, Calkr_0642, Calkr_0643, Calkr_0644, Calkr_0645, Calkr_1722, Calkr_1723, MetaCyc_GI3P_660_MONOMER, MetaCyc_GI3P_661_MONOMER, MetaCyc_GI3P_1765_MONOMER, Calkr_0457, MetaCyc_GI3P_471_MONOMER, Calkr_1049, MetaCyc_GI3P_1074_MONOMER, Calkr_1479, MetaCyc_GI3P_1505_MONOMER, Calkr_1478, MetaCyc_GI3P_1504_MONOMER, Calkr_0175, Calkr_0176, Calkr_0261, Calkr_0266, MetaCyc_GI3P_271_MONOMER, MetaCyc_GI3P_266_MONOMER, Calkr_0337, Calkr_1247, MetaCyc_GI3P_470_MONOMER, MetaCyc_GI3P_805_MONOMER

Subsystem: Methane metabolism